Coenzyme metabolism > chlorophyll metabolism > chlorophyll catabolism > chlorophyllase (CLH)
Trochodendron aralioides, MapMan bin assignment (PLAZA 5.0)

Identifier: 7.13.2.1
Parent bin: Coenzyme metabolism > chlorophyll metabolism > chlorophyll catabolism

Genes assigned to this bin (4):
- TAR362G0227
- TAR633G0960
- TAR636G0339
- TAR636G3074
